Fatty acid degradation - Jeotgalibaca dankookensis
KEGG pathway jda00071
Organism: Jeotgalibaca dankookensis (Prokaryotes > Bacteria > Bacilli > Jeotgalibaca)
Genes are placed on KEGG's reference pathway by orthology. The organism may not use every step.
Class: Metabolism > Lipid metabolism

Reactions:
- 3-Oxohexanoyl-CoA <=> Butanoyl-CoA + Acetyl-CoA. Acetyl-CoA + Butanoyl-CoA <=> CoA + 3-Oxohexanoyl-CoA (R01177, EC 2.3.1.9). Catalysed by acetyl-CoA C-acetyltransferase: thlA (BW727_101415).
- Acetoacetyl-CoA <=> Acetyl-CoA. 2 Acetyl-CoA <=> CoA + Acetoacetyl-CoA (R00238, EC 2.3.1.9). Catalysed by acetyl-CoA C-acetyltransferase: thlA.
- Glutaryl-CoA => Crotonoyl-CoA. Glutaryl-CoA + FAD <=> FADH2 + Crotonoyl-CoA + CO2 (R02487, EC 1.3.8.6). Catalysed by glutaryl-CoA dehydrogenase: carC (BW727_101417).
- Primary alcohol <=> Aldehyde. Primary alcohol + NAD+ <=> Aldehyde + NADH + H+ (R00623, EC 1.1.1.1). Catalysed by S-(hydroxymethyl)glutathione dehydrogenase / alcohol dehydrogenase: frmA (BW727_101169); acetaldehyde dehydrogenase / alcohol dehydrogenase: adhE_3 (BW727_100585); alcohol dehydrogenase, propanol-preferring: adhA (BW727_100867).
- Aldehyde <=> Fatty acid. Aldehyde + NAD+ + H2O <=> Fatty acid + NADH + H+ (R00631, EC 1.2.1.3). Catalysed by aldehyde dehydrogenase (NAD+): mdlD (BW727_101600).
